USP47: predicted functional interactions
Reactome functional interaction network. Organism: Homo sapiens.

- USP47 has a predicted functional interaction (classifier score) with TRAF6 (0.93).